Pathway: Virion - Lassa virus and SFTS virus - Anastrepha obliqua (West Indian fruit fly)
KEGG pathway aoq03273
Organism: Anastrepha obliqua (West Indian fruit fly) (Eukaryotes > Animals > Insects > Diptera)
Derived from the reference map by orthology, which does not show that the pathway is active here.
Only part of this genome's gene assignments is listed here.
Class: Genetic Information Processing > Information processing in viruses

Genes
* Dg (129246213): dystroglycan 1 [K06265]
* Lamp1 (129246919): lysosomal-associated membrane protein 1/2 [K06528]
* zip (129245243): myosin heavy chain 9/10/11/14 [K10352]
